Organism: Vitis vinifera
Source: GrapeCyc enzyme list, placed on PMN pathways by enzyme name (computationally predicted pathway/genome database)

Steps:
1. D-galactopyranuronate <=> aldehydo-D-galacturonate (spontaneous)
2. aldehydo-D-galacturonate + NADPH + H+ => L-galactonate + NADP+ (EC 1.1.1.365)
   enzyme: D-galacturonate reductase, encoded by Vitvi01g00558, Vitvi01g00559, Vitvi01g00560
3. L-galactonate + H+ <=> L-galactono-1,4-lactone + H2O (EC 3.1.1; location: cytosol, periplasm (sensu Gram-negative Bacteria))
   no enzyme is linked to this step in the database
4. 2 oxidized c-type cytochrome + L-galactono-1,4-lactone => L-ascorbate + 2 reduced c-type cytochrome + 3 H+ (EC 1.3.2.3)
   no enzyme is linked to this step in the database

Genes (3): Vitvi01g00558, Vitvi01g00559, Vitvi01g00560

Pathway name: L-ascorbate biosynthesis VII (plants, D-galacturonate pathway)

Identifier: PWY-8143
Pathway class: Ascorbate Biosynthesis
Expected taxonomic range: Viridiplantae
References: PMID 18460785, 9620799, 12954627, 14976233, 14466265, 13363799, 10517845, 12524550, 20691085, 21984649

Summary (from the reference record of this pathway):
General Background L-ascorbate (ascorbic acid, vitamin C) is a reducing agent and antioxidant biosynthesized by plants, eukaryotic algae, some bacteria and many, but not all vertebrates.L-ascorbate is an essential vitamin in the diet of humans, non-human primates and certain other vertebrates that cannot biosynthesize it. These species rely on mechanisms for efficient uptake and recycling of this vitamin (see pathway ascorbate recycling (cytosolic)). A deficiency of vitamin C leads to the disorder scurvy. L-ascorbate is used in the pharmaceutical industry for the production of vitamin supplements, cosmetics and therapeutic preparations. It is also used in the food, beverage and animal feed industries. Reviewed in [PMID 16516325, 17222174]. In photosynthesizing plants and eukaryotic algae L-ascorbate has roles in metabolism, electron transport, the cell cycle and responses to pathogens and abiotic stress. When coupled with its redox system, the ascorbate/glutathione cycle, L-ascorbate can effectively regulate cellular hydrogen peroxide levels (see pathway ascorbate glutathione cycle) [PMID 18460785]. Interestingly, Cyanobacteriota do not possess any of the known enzymes for ascorbate biosynthesis, and minimize photo-oxidative stress using alternative mechanisms, such as peroxiredoxins, catalases and glutathione peroxidases, suggesting that the use of ascorbate evolved after the endosymbiotic acquisition of a cyanobacterial ancestor by a non-photosynthetic eukaryote [PMID 23109712, 25768426]. Ascorbate Biosynthesis in Plants Four different pathways for the biosynthesis of L-ascorbate have been described in plants. • The first plant pathway was suggested in 1998 by Wheeler et al [PMID 9620799]. The pathway starts from GDP-α-D-mannose and proceeds via the key intermediates L-galactopyranose and L-galactono-1,4-lactone (see L-ascorbate biosynthesis I (L-galactose pathway)). • A second pathway, known as the L-gulose pathway, also starts with GDP-α-D-mannose. However, that pathway proceeds via the key intermediates L-gulopyranose and L-gulono-1,4-lactone [PMID 12954627] (see L-ascorbate biosynthesis II (plants, L-gulose pathway)). • A third pathway was described from Fragaria x ananassa (strawberry). In that pathway L-ascorbate is formed from L-galactono-1,4-lactone, as in the first pathway. However, the pathway starts from D-galacturonate, and proceeds via L-galactonate [PMID 13363799, 12524550]. Tracer and feeding studies have also shown conversion of 6-O-methyl-β-D-galacturonate to L-ascorbate. (see L-ascorbate biosynthesis VII (plants, D-galacturonate pathway)). • A fourth pathway suggested that myo-inositol can also be channeled towards the production of L-ascorbate via EC 1.13.99.1, based on the effect of overexpressing the AT4G26260 gene. According to that proposal, D-glucuronate is reduced to L-gulonate, which is converted to L-ascorbate via L-gulono-1,4-lactone [PMID 14976233] (see L-ascorbate biosynthesis VI (plants, myo-inositol pathway)). About This Pathway Back in 1953 Isherwood et al described conversion of 6-O-methyl-β-D-galacturonate to L-ascorbate in Arabidopsis thaliana [PMID 13036892, 13126085]. Radiotracer [PMID 14466265] and biochemical evidence [PMID 13363799] suggested the enzymatic reduction of derivatives of D-galacturonate to L-galactonate by plant extracts. A 1999 study that looked at the biosynthesis of L-ascorbate in Arabidopsis thaliana by incubation with a range of potential biosynthetic precursors, analogs, and inhibitors confirmed that administration of 6-O-methyl-β-D-galacturonate to cultured cells substantially increases their L-ascorbate content [PMID 10517845]. Additional evidence for the existence of this pathway came with the demonstration that overexpression of EC 1.1.1.365, from Fragaria x ananassa (strawberry) in Arabidopsis thaliana plants results in increased levels of L-ascorbate [PMID 12524550]. This pathway utilizes sugars provided by the breakdown of cell walls to form L-ascorbate. The degradation of pectin releases 6-O-methyl-β-D-galacturonate, which is converted into D-galacturonate by methyl esterase. This is supported by the observation that the high L-ascorbate content found in tomato introgression lines IL124 compared with the parental M82 seems to be due to a higher expression of a pectinesterase and two polygalacturonases [PMID 20691085]. This pathway seems to be active mainly during fruit ripening in some species. In tomato, L-ascorbate synthesis in immature green fruit is enhanced only by the supply of L-galactose, whereas in red ripened fruits by feeding with either L-galactose and D-galacturonate [PMID 21984649].
